A KEGG organism pathway
Organism: Arsenophonus sp. aPb (Prokaryotes > Bacteria > Enterobacteria > Arsenophonus)
Projected from a reference pathway through KEGG orthologs, so not all of it need apply to this organism.
Only part of this genome's gene assignments is listed here.

[Reactions]
* Phenylpyruvate <=> L-Phenylalanine. L-Phenylalanine + 2-Oxoglutarate <=> Phenylpyruvate + L-Glutamate (R00694, EC 2.6.1.57). Catalysed by aromatic-amino-acid transaminase: QE177_11945.

Name of this pathway: Phenylalanine metabolism - Arsenophonus sp. aPb
KEGG pathway arse00360
Class: Metabolism > Amino acid metabolism
